FoF1-type ATP synthase in Lachnoclostridium phytofermentans ISDg

Genome GCF_000018685.1 (Clostridia); 8 of 12 orthologous groups present.

- AtpA, FoF1-type ATP synthase, alpha subunit (COG0056; EC 7.1.2.2): CPHY_RS19360 (WP_012201733.1, 502 aa)
  ATP + H2O + 4 H(+)(in) = ADP + phosphate + 5 H(+)(out)
- AtpD, FoF1-type ATP synthase, beta subunit (COG0055; EC 7.1.2.2): CPHY_RS19350 (WP_012201731.1, 472 aa)
  ATP + H2O + 4 H(+)(in) = ADP + phosphate + 5 H(+)(out)
- AtpG, FoF1-type ATP synthase, gamma subunit (COG0224; EC 7.1.2.2): CPHY_RS19355 (WP_012201732.1, 291 aa)
  ATP + H2O + 4 H(+)(in) = ADP + phosphate + 5 H(+)(out)
- AtpH, FoF1-type ATP synthase, delta subunit (COG0712; EC 7.1.2.2): CPHY_RS19365 (WP_012201734.1, 182 aa)
  ATP + H2O + 4 H(+)(in) = ADP + phosphate + 5 H(+)(out)
- AtpC, FoF1-type ATP synthase, epsilon subunit (COG0355; EC 7.1.2.2): CPHY_RS19345 (WP_012201730.1, 139 aa)
  ATP + H2O + 4 H(+)(in) = ADP + phosphate + 5 H(+)(out)
- AtpB, FoF1-type ATP synthase, membrane subunit a (COG0356; EC 7.1.2.2): CPHY_RS19380 (WP_012201737.1, 247 aa)
  ATP + H2O + 4 H(+)(in) = ADP + phosphate + 5 H(+)(out)
- AtpF, FoF1-type ATP synthase, membrane subunit b or b' (COG0711; EC 7.1.2.2): CPHY_RS19370 (WP_049762513.1, 187 aa)
  ATP + H2O + 4 H(+)(in) = ADP + phosphate + 5 H(+)(out)
- AtpE, FoF1-type ATP synthase, membrane subunit c/Archaeal/vacuolar-type H+-ATPase, subunit K (COG0636; EC 7.1.2.2): CPHY_RS19375 (WP_012201736.1, 86 aa)
  ATP + H2O + 4 H(+)(in) = ADP + phosphate + 5 H(+)(out)
Not found in this genome: AtpI (COG3312), AtpZ (COG5336), Atp1 (COG5756), AtpR (COG5757)
